A KEGG organism pathway
Organism: Eutrema salsugineum (saltwater cress) (Eukaryotes > Plants > Eudicots > Mustard family)
Projected from a reference pathway through KEGG orthologs, so not all of it need apply to this organism.

Interactions and regulation (reference wiring, genes placed by orthology):
* EUTSA_v10016789mg [SEC13]/EUTSA_v10021223mg [SEC13]/EUTSA_v10005758mg [SEC31] binds EUTSA_v10000056mg [SEC23] group (EUTSA_v10000056mg [SEC23], EUTSA_v10003153mg [SEC23], EUTSA_v10006857mg [SEC23], EUTSA_v10024465mg [SEC23], EUTSA_v10010084mg [SEC24], EUTSA_v10019975mg [SEC24], EUTSA_v10024276mg [SEC24]) and EUTSA_v10006249mg [SAR1] group (EUTSA_v10006249mg [SAR1], EUTSA_v10008842mg [SAR1], EUTSA_v10008843mg [SAR1], EUTSA_v10023657mg [SAR1], EUTSA_v10023704mg [SAR1], EUTSA_v10028985mg [SAR1]).
* EUTSA_v10000916mg [PREB]/EUTSA_v100104381m [PREB] activates EUTSA_v10006249mg [SAR1] group.
* EUTSA_v10016606mg [ERO1L]/EUTSA_v10018491mg [ERO1L] activates EUTSA_v10007438mg [PDIA1] group (EUTSA_v10007438mg [PDIA1], EUTSA_v10010244mg [PDIA1], EUTSA_v10010385mg [PDIA1], EUTSA_v10011373mg [PDIA1], EUTSA_v10013040mg [PDIA1], EUTSA_v10018420mg [PDIA1], EUTSA_v10020584mg [PDIA1], EUTSA_v10001515mg [PDIA6], EUTSA_v10007682mg [PDIA6], EUTSA_v10016663mg [PDIA6]).
* EUTSA_v10003268mg [BCAP31] group (EUTSA_v10003268mg [BCAP31], EUTSA_v10004894mg [BCAP31], EUTSA_v10008726mg [BCAP31], EUTSA_v10021483mg [BCAP31], EUTSA_v10021737mg [BCAP31]) binds the complex of EUTSA_v10000294mg [SSR1] group (EUTSA_v10000294mg [SSR1], EUTSA_v10022826mg [SSR1], EUTSA_v10004966mg [SSR2], EUTSA_v10014730mg [SSR2]) + EUTSA_v10007527mg [SEC61A] group (EUTSA_v10007527mg [SEC61A], EUTSA_v10016599mg [SEC61A], EUTSA_v10022631mg [SEC61A], EUTSA_v10027275mg [SEC61A], EUTSA_v10028090mg [SEC61A], EUTSA_v10001704mg [SEC61B], EUTSA_v10006343mg [SEC61B], EUTSA_v10015073mg [SEC61B], EUTSA_v10010887mg [SEC61G], EUTSA_v10015212mg [SEC61G], EUTSA_v10026733mg [SEC61G]).
* EUTSA_v10001393mg [UBXN1_4] group (EUTSA_v10001393mg [UBXN1_4], EUTSA_v10007758mg [UBXN1_4], EUTSA_v10004151mg [UBXN6], EUTSA_v10022118mg [NSFL1C], EUTSA_v10025275mg [NSFL1C], EUTSA_v10025821mg [NSFL1C], EUTSA_v10028833mg [NSFL1C]) binds EUTSA_v10000577mg [VCP]/EUTSA_v10012714mg [VCP]/EUTSA_v10020085mg [VCP].
* EUTSA_v10001466mg [NPLOC4] binds EUTSA_v10000577mg [VCP]/EUTSA_v10012714mg [VCP]/EUTSA_v10020085mg [VCP] and EUTSA_v10000246mg [UFD1]/EUTSA_v10016960mg [UFD1].

Genes:
* EUTSA_v10007527mg: hypothetical protein [K10956]
* EUTSA_v10016599mg: hypothetical protein [K10956]
* EUTSA_v10022631mg: hypothetical protein [K10956]
* EUTSA_v10027275mg: hypothetical protein [K10956]
* EUTSA_v10028090mg: hypothetical protein [K10956]
* EUTSA_v10001704mg: hypothetical protein [K09481]
* EUTSA_v10006343mg: hypothetical protein [K09481]
* EUTSA_v10015073mg: hypothetical protein [K09481]
* EUTSA_v10010887mg: hypothetical protein [K07342]
* EUTSA_v10015212mg: hypothetical protein [K07342]
* EUTSA_v10026733mg: hypothetical protein [K07342]
* EUTSA_v10021027mg: hypothetical protein [K12275]
* EUTSA_v10018223mg: hypothetical protein [K09540]
* EUTSA_v10024622mg: hypothetical protein [K09540]
* EUTSA_v10004162mg: hypothetical protein [K12666]
* EUTSA_v10018293mg: hypothetical protein [K12666]
* EUTSA_v10024580mg: hypothetical protein [K12667]
* EUTSA_v10009144mg: hypothetical protein [K12668]
* EUTSA_v10017441mg: hypothetical protein [K12668]
* EUTSA_v10004242mg: hypothetical protein [K12670]
* EUTSA_v10021844mg: hypothetical protein [K00730]
* EUTSA_v10021851mg: hypothetical protein [K00730]
* EUTSA_v10006908mg: hypothetical protein [K07151; EC 2.4.99.18]
* EUTSA_v10012742mg: hypothetical protein [K07151; EC 2.4.99.18]
* EUTSA_v10008090mg: hypothetical protein [K19478]
* EUTSA_v10023566mg: hypothetical protein [K19478]
* EUTSA_v10026375mg: hypothetical protein [K26501]
* EUTSA_v10026717mg: hypothetical protein [K26502]
* EUTSA_v10009123mg: hypothetical protein [K28202]
* EUTSA_v10019323mg: hypothetical protein [K28202]
* EUTSA_v10006835mg: hypothetical protein [K01228; EC 3.2.1.106]
* EUTSA_v10018104mg: hypothetical protein [K01228; EC 3.2.1.106]
* EUTSA_v10024376mg: hypothetical protein [K09486]
* EUTSA_v10009566mg: hypothetical protein [K09490; EC 5.6.1.10]
* EUTSA_v10012896mg: hypothetical protein [K09490; EC 5.6.1.10]
* EUTSA_v10027674mg: hypothetical protein [K09490; EC 5.6.1.10]
* EUTSA_v10028192mg: hypothetical protein [K09490; EC 5.6.1.10]
* EUTSA_v10006078mg: hypothetical protein [K09517]
* EUTSA_v10013408mg: hypothetical protein [K09523]
* EUTSA_v10003676mg: hypothetical protein [K09487]
* EUTSA_v10020096mg: hypothetical protein [K09487]
* EUTSA_v10024414mg: hypothetical protein [K09487]
* EUTSA_v10003620mg: hypothetical protein [K05546; EC 3.2.1.207]
* EUTSA_v10012928mg: hypothetical protein [K08288]
* EUTSA_v10013223mg: hypothetical protein [K08054]
* EUTSA_v10007710mg: hypothetical protein [K08057]
* EUTSA_v10007717mg: hypothetical protein [K08057]
* EUTSA_v10023481mg: hypothetical protein [K08057]
* EUTSA_v10011358mg: hypothetical protein [K01230; EC 3.2.1.113]
* EUTSA_v10020383mg: hypothetical protein [K01230; EC 3.2.1.113]
* EUTSA_v10007084mg: hypothetical protein [K23741; EC 3.2.1.209]
* EUTSA_v10000916mg: hypothetical protein [K14003]
* EUTSA_v100104381m: hypothetical protein [K14003]
* EUTSA_v10006249mg: hypothetical protein [K07953; EC 3.6.5.-]
* EUTSA_v10008842mg: hypothetical protein [K07953; EC 3.6.5.-]
* EUTSA_v10008843mg: hypothetical protein [K07953; EC 3.6.5.-]
* EUTSA_v10023657mg: hypothetical protein [K07953; EC 3.6.5.-]
* EUTSA_v10023704mg: hypothetical protein [K07953; EC 3.6.5.-]
* EUTSA_v10028985mg: hypothetical protein [K07953; EC 3.6.5.-]
* EUTSA_v10016789mg: hypothetical protein [K14004]
* EUTSA_v10021223mg: hypothetical protein [K14004]
* EUTSA_v10005758mg: hypothetical protein [K14005]
* EUTSA_v10000056mg: hypothetical protein [K14006]
* EUTSA_v10003153mg: hypothetical protein [K14006]
* EUTSA_v10006857mg: hypothetical protein [K14006]
* EUTSA_v10024465mg: hypothetical protein [K14006]
* EUTSA_v10010084mg: hypothetical protein [K14007]
* EUTSA_v10019975mg: hypothetical protein [K14007]
* EUTSA_v10024276mg: hypothetical protein [K14007]
* EUTSA_v10018004mg: hypothetical protein [K11718; EC 2.4.1.-]
* EUTSA_v10007201mg: hypothetical protein [K10084]
* EUTSA_v10003168mg: hypothetical protein [K10085]
* EUTSA_v10007438mg: hypothetical protein [K09580; EC 5.3.4.1]
* EUTSA_v10010244mg: hypothetical protein [K09580; EC 5.3.4.1]
* EUTSA_v10010385mg: hypothetical protein [K09580; EC 5.3.4.1]
* EUTSA_v10011373mg: hypothetical protein [K09580; EC 5.3.4.1]
* EUTSA_v10013040mg: hypothetical protein [K09580; EC 5.3.4.1]
* EUTSA_v10018420mg: hypothetical protein [K09580; EC 5.3.4.1]
* EUTSA_v10020584mg: hypothetical protein [K09580; EC 5.3.4.1]
* EUTSA_v10001515mg: hypothetical protein [K09584; EC 5.3.4.1]
* EUTSA_v10007682mg: hypothetical protein [K09584; EC 5.3.4.1]
* EUTSA_v10016663mg: hypothetical protein [K09584; EC 5.3.4.1]
* EUTSA_v10016606mg: hypothetical protein [K10950; EC 1.8.4.-]
* EUTSA_v10018491mg: hypothetical protein [K10950; EC 1.8.4.-]
* EUTSA_v10002066mg: hypothetical protein [K10088]
* EUTSA_v10000294mg: hypothetical protein [K13249]
* EUTSA_v10022826mg: hypothetical protein [K13249]
* EUTSA_v10004966mg: hypothetical protein [K13250]
* EUTSA_v10014730mg: hypothetical protein [K13250]
* EUTSA_v10003268mg: hypothetical protein [K14009]
* EUTSA_v10004894mg: hypothetical protein [K14009]
* EUTSA_v10008726mg: hypothetical protein [K14009]
* EUTSA_v10021483mg: hypothetical protein [K14009]
* EUTSA_v10021737mg: hypothetical protein [K14009]
* EUTSA_v10025986mg: hypothetical protein [K13989]
* EUTSA_v10026097mg: hypothetical protein [K13989]
* EUTSA_v10028917mg: hypothetical protein [K13989]
* EUTSA_v10001393mg: hypothetical protein [K24348]
* EUTSA_v10007758mg: hypothetical protein [K24348]
* EUTSA_v10004151mg: hypothetical protein [K14011]
* EUTSA_v10022118mg: hypothetical protein [K14012]
* EUTSA_v10025275mg: hypothetical protein [K14012]
* EUTSA_v10025821mg: hypothetical protein [K14012]
* EUTSA_v10028833mg: hypothetical protein [K14012]
* EUTSA_v10000577mg: hypothetical protein [K13525]
* EUTSA_v10012714mg: hypothetical protein [K13525]
* EUTSA_v10020085mg: hypothetical protein [K13525]
* EUTSA_v10001466mg: hypothetical protein [K14015]
* EUTSA_v10000246mg: hypothetical protein [K14016]
* EUTSA_v10016960mg: hypothetical protein [K14016]
* EUTSA_v10002169mg: hypothetical protein [K03283]
* EUTSA_v10007031mg: hypothetical protein [K03283]
* EUTSA_v10012922mg: hypothetical protein [K03283]
* EUTSA_v10020257mg: hypothetical protein [K03283]
* EUTSA_v10020258mg: hypothetical protein [K03283]
* EUTSA_v10023343mg: hypothetical protein [K03283]
* EUTSA_v10024543mg: hypothetical protein [K03283]
* EUTSA_v10024544mg: hypothetical protein [K03283]
* EUTSA_v10010407mg: hypothetical protein [K09503]
* EUTSA_v10013655mg: hypothetical protein [K09503]
* EUTSA_v10004478mg: hypothetical protein [K09518]
* EUTSA_v10006378mg: hypothetical protein [K09518]
* EUTSA_v10015797mg: hypothetical protein [K09518]
* EUTSA_v10002229mg: hypothetical protein [K04079]
* EUTSA_v10012817mg: hypothetical protein [K04079]
* EUTSA_v10012832mg: hypothetical protein [K04079]
* EUTSA_v10024561mg: hypothetical protein [K04079]
* EUTSA_v10024564mg: hypothetical protein [K04079]
* EUTSA_v10010449mg: hypothetical protein [K09562]
* EUTSA_v10010482mg: hypothetical protein [K09562]
* EUTSA_v10014140mg: hypothetical protein [K09562]
* EUTSA_v10020978mg: hypothetical protein [K09562]
* EUTSA_v10002698mg: hypothetical protein [K13993]
* EUTSA_v10002949mg: hypothetical protein [K13993]
* EUTSA_v10009865mg: hypothetical protein [K13993]
* EUTSA_v10011844mg: hypothetical protein [K13993]
* EUTSA_v10012289mg: hypothetical protein [K13993]
* EUTSA_v10014544mg: hypothetical protein [K13993]
* EUTSA_v10014661mg: hypothetical protein [K13993]
* EUTSA_v10014910mg: hypothetical protein [K13993]
* EUTSA_v10015805mg: hypothetical protein [K13993]
* EUTSA_v10026184mg: hypothetical protein [K13993]
* EUTSA_v10026232mg: hypothetical protein [K13993]
* EUTSA_v10027986mg: hypothetical protein [K13993]
* EUTSA_v10029237mg: hypothetical protein [K13993]
* EUTSA_v10011780mg: hypothetical protein [K13719; EC 3.1.2.-]
* EUTSA_v10020129mg: hypothetical protein [K14018]
* EUTSA_v10007982mg: hypothetical protein [K10839]
* EUTSA_v10016009mg: hypothetical protein [K10839]
* EUTSA_v10018655mg: hypothetical protein [K10839]
* EUTSA_v10020817mg: hypothetical protein [K10839]
* EUTSA_v10027790mg: hypothetical protein [K10839]
* EUTSA_v10022621mg: hypothetical protein [K04523]
* EUTSA_v10024813mg: hypothetical protein [K04523]
* EUTSA_v10003714mg: hypothetical protein [K01456; EC 3.5.1.52]
* EUTSA_v10010608mg: hypothetical protein [K11863; EC 3.4.22.-]
* EUTSA_v10012542mg: hypothetical protein [K10597; EC 2.3.2.27]
* EUTSA_v10016882mg: hypothetical protein [K03237]
* EUTSA_v10012541mg: hypothetical protein [K08653; EC 3.4.21.112]
* EUTSA_v10024898mg: hypothetical protein [K07765; EC 3.4.24.85]
* EUTSA_v10022558mg: hypothetical protein [K08852; EC 2.7.11.1, 3.1.26.-]
* EUTSA_v10020048mg: hypothetical protein [K10661; EC 2.3.2.27]
* EUTSA_v10022280mg: hypothetical protein [K10661; EC 2.3.2.27]
* EUTSA_v10024280mg: hypothetical protein [K10661; EC 2.3.2.27]
* EUTSA_v10021196mg: hypothetical protein [K10578; EC 2.3.2.23]
* EUTSA_v10025677mg: hypothetical protein [K10578; EC 2.3.2.23]
* EUTSA_v10009625mg: hypothetical protein [K04554; EC 2.3.2.23]
* EUTSA_v10014520mg: hypothetical protein [K04554; EC 2.3.2.23]
* EUTSA_v10002692mg: hypothetical protein [K10575; EC 2.3.2.23]
* EUTSA_v10010846mg: hypothetical protein [K10575; EC 2.3.2.23]
* EUTSA_v10014863mg: hypothetical protein [K10575; EC 2.3.2.23]
* EUTSA_v100205851m: hypothetical protein [K10601; EC 2.3.2.27]
* EUTSA_v10022466mg: hypothetical protein [K10601; EC 2.3.2.27]
* EUTSA_v10000313mg: hypothetical protein [K10666; EC 2.3.2.27]
* EUTSA_v10005986mg: hypothetical protein [K10666; EC 2.3.2.27]
* EUTSA_v10008430mg: hypothetical protein [K10666; EC 2.3.2.27]
* EUTSA_v10026108mg: hypothetical protein [K10666; EC 2.3.2.27]
* EUTSA_v10026313mg: hypothetical protein [K10666; EC 2.3.2.27]
* EUTSA_v10028914mg: hypothetical protein [K10666; EC 2.3.2.27]
* EUTSA_v10006987mg: hypothetical protein [K14026]
* EUTSA_v10018231mg: hypothetical protein [K14026]
* EUTSA_v10014220mg: hypothetical protein [K10636; EC 2.3.2.36]
* EUTSA_v10024774mg: hypothetical protein [K10636; EC 2.3.2.36]
* EUTSA_v10021313mg: hypothetical protein [K09561; EC 2.3.2.27]
* EUTSA_v10001874mg: hypothetical protein [K06689; EC 2.3.2.23]
* EUTSA_v10014935mg: hypothetical protein [K06689; EC 2.3.2.23]
* EUTSA_v10014941mg: hypothetical protein [K06689; EC 2.3.2.23]
* EUTSA_v10021705mg: hypothetical protein [K06689; EC 2.3.2.23]
* EUTSA_v10022898mg: hypothetical protein [K06689; EC 2.3.2.23]
* EUTSA_v10023744mg: hypothetical protein [K06689; EC 2.3.2.23]
* EUTSA_v10026967mg: hypothetical protein [K06689; EC 2.3.2.23]
* EUTSA_v10027977mg: hypothetical protein [K06689; EC 2.3.2.23]
* EUTSA_v10015047mg: hypothetical protein [K03868; EC 2.3.2.32]
* EUTSA_v10028463mg: hypothetical protein [K03347]
* EUTSA_v10005053mg: hypothetical protein [K03094]
* EUTSA_v10006377mg: hypothetical protein [K03094]
* EUTSA_v10006390mg: hypothetical protein [K03094]
* EUTSA_v10008964mg: hypothetical protein [K03094]
* EUTSA_v10011957mg: hypothetical protein [K03094]
* EUTSA_v10012026mg: hypothetical protein [K03094]
* EUTSA_v10012032mg: hypothetical protein [K03094]
* EUTSA_v10012113mg: hypothetical protein [K03094]
* EUTSA_v10012168mg: hypothetical protein [K03094]
* EUTSA_v10012186mg: hypothetical protein [K03094]
* EUTSA_v10012272mg: hypothetical protein [K03094]
* EUTSA_v10012355mg: hypothetical protein [K03094]
* EUTSA_v10012363mg: hypothetical protein [K03094]
* EUTSA_v10012373mg: hypothetical protein [K03094]
* EUTSA_v10014855mg: hypothetical protein [K03094]
* EUTSA_v10019260mg: hypothetical protein [K03094]

This pathway is Protein processing in endoplasmic reticulum - Eutrema salsugineum (saltwater cress).
KEGG pathway eus04141
Class: Genetic Information Processing > Folding, sorting and degradation

The endoplasmic reticulum (ER) is a subcellular organelle where proteins are folded with the help of lumenal chaperones. Newly synthesized peptides enter the ER via the sec61 pore and are glycosylated. Correctly folded proteins are packaged into transport vesicles that shuttle them to the Golgi complex. Misfolded proteins are retained within the ER lumen in complex with molecular chaperones. Proteins that are terminally misfolded bind to BiP and are directed toward degradation through the proteasome in a process called ER-associated degradation (ERAD). Accumulation of misfolded proteins in the ER causes ER stress and activates a signaling pathway called the unfolded protein response (UPR). In certain severe situations, however, the protective mechanisms activated by the UPR are not sufficient to restore normal ER function and cells die by apoptosis.
